# Cysteine and methionine metabolism - Mycobacterium dioxanotrophicus
KEGG pathway mdx00270
Organism: Mycobacterium dioxanotrophicus (Prokaryotes > Bacteria > Actinomycetota > Mycobacterium)
The steps and any description are KEGG's general ones. This genome's genes are matched to them by orthology.
Class: Metabolism > Amino acid metabolism

Cysteine and methionine are sulfur-containing amino acids. Cysteine is synthesized from serine through different pathways in different organism groups. In bacteria and plants, cysteine is converted from serine (via acetylserine) by transfer of hydrogen sulfide. In animals, methionine-derived homocysteine is used as sulfur source and its condensation product with serine (cystathionine) is converted to cysteine. Cysteine is metabolized to pyruvate in multiple routes. Methionine is an essential amino acid, which animals cannot synthesize. In bacteria and plants, methionine is synthesized from aspartate. S-Adenosylmethionine (SAM), synthesized from methionine and ATP, is a methyl group donor in many important transfer reactions including DNA methylation for regulation of gene expression. SAM may also be used to regenerate methionine in the methionine salvage pathway.

Methionine degradation (module M00035, complete in this genome)
1. L-Methionine => S-Adenosyl-L-methionine. Orthophosphate + Diphosphate + S-Adenosyl-L-methionine <=> ATP + L-Methionine + H2O (R00177, EC 2.5.1.6). Catalysed by S-adenosylmethionine synthetase: BTO20_18720.
2. S-Adenosyl-L-methionine => S-Adenosyl-L-homocysteine. S-Adenosyl-L-methionine + DNA cytosine <=> S-Adenosyl-L-homocysteine + 5-Methylcytosine in DNA (R04858, EC 2.1.1.37). Catalysed by DNA (cytosine-5)-methyltransferase 1: BTO20_06725, BTO20_06750, BTO20_11305.
3. S-Adenosyl-L-homocysteine => L-Homocysteine. S-Adenosyl-L-homocysteine + H2O <=> Adenosine + L-Homocysteine (R00192, EC 3.13.2.1). Catalysed by adenosylhomocysteinase: BTO20_25965.
4. L-Serine + L-Homocysteine => L-Cystathionine. L-Serine + L-Homocysteine <=> L-Cystathionine + H2O (R01290, EC 4.2.1.22). Catalysed by cystathionine beta-synthase: BTO20_08150.

Methionine biosynthesis, aspartate => homoserine => methionine (module M00017, partly present)
1. L-Aspartate => 4-Phospho-L-aspartate. ATP + L-Aspartate <=> ADP + 4-Phospho-L-aspartate (R00480, EC 2.7.2.4). Catalysed by aspartate kinase: BTO20_03065.
2. 4-Phospho-L-aspartate => L-Aspartate 4-semialdehyde. L-Aspartate 4-semialdehyde + Orthophosphate + NADP+ <=> 4-Phospho-L-aspartate + NADPH + H+ (R02291, EC 1.2.1.11). Catalysed by aspartate-semialdehyde dehydrogenase: BTO20_03070.
3. L-Aspartate 4-semialdehyde <=> L-Homoserine. L-Homoserine + NAD+ <=> L-Aspartate 4-semialdehyde + NADH + H+ (R01773, EC 1.1.1.3). Catalysed by homoserine dehydrogenase: BTO20_09790. Alternatively: L-Homoserine + NADP+ <=> L-Aspartate 4-semialdehyde + NADPH + H+ (R01775, EC 1.1.1.3). Catalysed by homoserine dehydrogenase: BTO20_09790.
4. L-Homoserine <=> O-Succinyl-L-homoserine. Succinyl-CoA + L-Homoserine <=> CoA + O-Succinyl-L-homoserine (R01777, EC 2.3.1.46). Catalysed by homoserine O-acetyltransferase/O-succinyltransferase: BTO20_27095, BTO20_05415.
5. O-Succinyl-L-homoserine => L-Cystathionine. O-Succinyl-L-homoserine + L-Cysteine <=> L-Cystathionine + Succinate (R03260, EC 2.5.1.48). Catalysed by cystathionine gamma-synthase: BTO20_08170.
6. From the product of step 3: L-Homoserine => O-Phospho-L-homoserine. ATP + L-Homoserine <=> ADP + O-Phospho-L-homoserine (R01771, EC 2.7.1.39). Catalysed by homoserine kinase: BTO20_09800.
7. O-Phospho-L-homoserine => L-Cystathionine. Reaction R13363. No gene is listed for this step.
8. L-Cystathionine => L-Homocysteine. Reaction R01286. No gene is listed for this step.
9. L-Homocysteine => L-Methionine. 5-Methyltetrahydrofolate + L-Homocysteine <=> Tetrahydrofolate + L-Methionine (R00946, EC 2.1.1.13). Catalysed by 5-methyltetrahydrofolate--homocysteine methyltransferase: BTO20_13900. Alternatively: 5-Methyltetrahydropteroyltri-L-glutamate + L-Homocysteine <=> Tetrahydropteroyltri-L-glutamate + L-Methionine (R04405, EC 2.1.1.14). Catalysed by 5-methyltetrahydropteroyltriglutamate--homocysteine methyltransferase: BTO20_11150.

Further reactions
  5'-Methylthioadenosine => S-Methyl-5-thio-D-ribose 1-phosphate. 5'-Methylthioadenosine + Orthophosphate <=> Adenine + S-Methyl-5-thio-D-ribose 1-phosphate (R01402, EC 2.4.2.28). Catalysed by 5'-methylthioadenosine phosphorylase: BTO20_05305; purine-nucleoside/S-methyl-5'-thioadenosine phosphorylase / adenosine deaminase: BTO20_13645.
  L-Cystathionine <=> L-Cysteine. L-Cystathionine + H2O <=> L-Cysteine + Ammonia + 2-Oxobutanoate (R01001, EC 4.4.1.1). Catalysed by cystathionine gamma-lyase: BTO20_23375.
  O-Acetyl-L-serine + Hydrogen sulfide => L-Cysteine. O-Acetyl-L-serine + Hydrogen sulfide <=> L-Cysteine + Acetate (R00897, EC 2.5.1.47). Catalysed by cysteine synthase: BTO20_03595.
  Methanethiol => L-Methionine. O-Acetyl-L-homoserine + Methanethiol <=> L-Methionine + Acetate (R00651, EC 2.5.1.49). Catalysed by O-acetylhomoserine (thiol)-lyase: BTO20_27090, BTO20_35200.
  L-Homoserine => O-Acetyl-L-homoserine. Acetyl-CoA + L-Homoserine <=> CoA + O-Acetyl-L-homoserine (R01776, EC 2.3.1.31). Catalysed by homoserine O-acetyltransferase/O-succinyltransferase: BTO20_27095, BTO20_05415.
  O-Acetyl-L-homoserine => L-Homocysteine. O-Acetyl-L-homoserine + Hydrogen sulfide <=> L-Homocysteine + Acetate (R01287, EC 2.5.1.49). Catalysed by O-acetylhomoserine (thiol)-lyase: BTO20_27090, BTO20_35200.
  O-Acetyl-L-homoserine => L-Homocysteine. O-Acetyl-L-homoserine + Thiosulfate + Thioredoxin + H+ <=> L-Homocysteine + Sulfite + Thioredoxin disulfide + Acetate (R02026). Catalysed by cystathionine gamma-synthase: BTO20_08170; O-acetylhomoserine (thiol)-lyase: BTO20_27090, BTO20_35200.
  O-Acetyl-L-homoserine => L-Cystathionine. O-Acetyl-L-homoserine + L-Cysteine <=> L-Cystathionine + Acetate (R03217, EC 2.5.1.48). Catalysed by cystathionine gamma-synthase: BTO20_08170.
  O-Succinyl-L-homoserine => 2-Oxobutanoate. O-Succinyl-L-homoserine + H2O <=> 2-Oxobutanoate + Succinate + Ammonia (R00999, EC 2.5.1.48). Catalysed by cystathionine gamma-synthase: BTO20_08170.
  2-Oxobutanoate <=> (S)-2-Aminobutanoate. (S)-2-Aminobutanoate + 2-Oxoglutarate <=> 2-Oxobutanoate + L-Glutamate (R10991, EC 2.6.1.42). Catalysed by branched-chain amino acid aminotransferase: BTO20_13370, BTO20_27370, BTO20_32130.
  (S)-2-Aminobutanoate => gamma-L-Glutamyl-L-2-aminobutyrate. ATP + L-Glutamate + (S)-2-Aminobutanoate <=> ADP + Orthophosphate + gamma-L-Glutamyl-L-2-aminobutyrate (R10993, EC 6.3.2.2). Catalysed by glutamate---cysteine ligase: BTO20_03095.
  O-Succinyl-L-homoserine => L-Homocysteine. O-Succinyl-L-homoserine + Hydrogen sulfide <=> L-Homocysteine + Succinate (R01288, EC 2.5.1.48, 2.5.1.-). Catalysed by cystathionine gamma-synthase: BTO20_08170; O-succinylhomoserine sulfhydrylase: BTO20_32150.
  L-Cysteine <=> Pyruvate. L-Cysteine + H2O <=> Hydrogen sulfide + Pyruvate + Ammonia (R00782, EC 4.4.1.1). Catalysed by cystathionine gamma-lyase: BTO20_23375.
  3-Sulfino-L-alanine => 3-Sulfinylpyruvate. 3-Sulfino-L-alanine + 2-Oxoglutarate <=> 3-Sulfinylpyruvate + L-Glutamate (R02619, EC 2.6.1.1). Catalysed by aspartate aminotransferase: BTO20_00360.
  Mercaptopyruvate => Pyruvate. Mercaptopyruvate + Thioredoxin <=> Hydrogen sulfide + Pyruvate + Thioredoxin disulfide (R03105, EC 2.8.1.2). Catalysed by thiosulfate/3-mercaptopyruvate sulfurtransferase: BTO20_17715, BTO20_30525, BTO20_26180.
  L-Cysteine <=> Mercaptopyruvate. L-Cysteine + 2-Oxoglutarate <=> Mercaptopyruvate + Glutamate (R00896, EC 2.6.1.1). Catalysed by aspartate aminotransferase: BTO20_00360.
  L-Cysteate <=> 3-Sulfopyruvate. L-Cysteate + 2-Oxoglutarate <=> 3-Sulfopyruvate + L-Glutamate (R02433, EC 2.6.1.1). Catalysed by aspartate aminotransferase: BTO20_00360.
  L-Cystine => Thiocysteine. L-Cystine + H2O <=> Pyruvate + Ammonia + Thiocysteine (R02408, EC 4.4.1.1). Catalysed by cystathionine gamma-lyase: BTO20_23375.
  L-Serine => Dehydroalanine. L-Serine <=> Dehydroalanine + H2O (R00590, EC 4.3.1.17). Catalysed by L-serine dehydratase: BTO20_10225, BTO20_27635, BTO20_32595.
  O-Phospho-L-serine <=> 3-Phosphonooxypyruvate. O-Phospho-L-serine + 2-Oxoglutarate <=> 3-Phosphonooxypyruvate + L-Glutamate (R04173, EC 2.6.1.52). Catalysed by phosphoserine aminotransferase: BTO20_29730.
  3-Phosphonooxypyruvate <=> 3-Phospho-D-glycerate. 3-Phospho-D-glycerate + NAD+ <=> 3-Phosphonooxypyruvate + NADH + H+ (R01513, EC 1.1.1.95). Catalysed by D-3-phosphoglycerate dehydrogenase / 2-oxoglutarate reductase: BTO20_23485.
  O-Phospho-L-serine => L-Cysteine. O-Phospho-L-serine + Hydrogen sulfide <=> L-Cysteine + Orthophosphate (R07274, EC 2.5.1.47). Catalysed by cysteine synthase: BTO20_03595.
  O-Phospho-L-serine => S-Sulfo-L-cysteine. O-Phospho-L-serine + Thiosulfate <=> S-Sulfo-L-cysteine + Orthophosphate (R12092, EC 2.8.5.1). Catalysed by S-sulfo-L-cysteine synthase (3-phospho-L-serine-dependent): BTO20_20670, BTO20_20760.

Compounds on the reference map, across all species
S-Adenosyl-L-methionine; S-Adenosyl-L-homocysteine; Pyruvate; L-Alanine; L-Aspartate; Glutathione; Sulfate; L-Serine; L-Methionine; Sulfite; L-Cysteine; 2-Oxobutanoate; L-Homocysteine; 5'-Methylthioadenosine; 3-Phospho-D-glycerate; L-Homoserine; Hydrogen sulfide; Methanethiol; L-Aspartate 4-semialdehyde; L-Cystine; L-Cysteate; 3-Sulfino-L-alanine; D-Cysteine; Mercaptopyruvate; O-Acetyl-L-serine; O-Phospho-L-serine; O-Acetyl-L-homoserine; O-Succinyl-L-homoserine; S-Adenosylmethioninamine; 4-Methylthio-2-oxobutanoic acid; 1-Aminocyclopropane-1-carboxylate; L-Homocystine; Thiocysteine; Dehydroalanine; L-Cystathionine; (S)-2-Aminobutanoate; L-Methionine S-oxide; 4-Phospho-L-aspartate; 5-Methylthio-D-ribose; N-Formylmethionine; 3-Phosphonooxypyruvate; S-Inosyl-L-homocysteine; S-Ribosyl-L-homocysteine; S-Methyl-5-thio-D-ribose 1-phosphate; S-Methyl-5-thio-D-ribulose 1-phosphate; Nicotianamine; Aminoacyl-L-methionine; S-Glutathionyl-L-cysteine; 3-Sulfinylpyruvate; 3-Sulfopyruvate; 3-Mercaptolactate; S-Sulfo-L-cysteine; Ethylene; 3-(Methylthio)propanoate; Sulfur dioxide; 1-Deoxy-D-xylulose 5-phosphate; HSO3-; (S)-3-Sulfolactate; (2R)-3-Sulfolactate; 1,2-Dihydroxy-5-(methylthio)pent-1-en-3-one; 2,3-Diketo-5-methylthiopentyl-1-phosphate; 2-Hydroxy-3-keto-5-methylthiopentenyl-1-phosphate; N-Acyl-L-homoserine lactone; 5'-S-Methyl-5'-thioinosine; gamma-L-Glutamyl-L-2-aminobutyrate; Ophthalmate; S-Methyl-1-thio-D-xylulose 5-phosphate

Modules complete in this genome
  Methionine degradation (M00035)
  Cysteine biosynthesis, homocysteine + serine => cysteine (M00338)

Related pathways
  Glycolysis / Gluconeogenesis; Alanine, aspartate and glutamate metabolism; Glycine, serine and threonine metabolism; Valine, leucine and isoleucine biosynthesis; Taurine and hypotaurine metabolism; Glutathione metabolism; Pyruvate metabolism; Propanoate metabolism; Pantothenate and CoA biosynthesis; Terpenoid backbone biosynthesis; Sulfur metabolism
